Organism: Magnolia biondii
Source: MapMan bin assignment (PLAZA 5.0)

Genes assigned to this bin (1):
- MBI19_g09828_MAGBIO

MapMan bin: RNA biosynthesis > RNA polymerase I-dependent transcription > transcription initiation factor (CCG/MEE12)
Identifier: 15.2.3
Parent bin: RNA biosynthesis > RNA polymerase I-dependent transcription
